# Monobactam biosynthesis - Moellerella wisconsensis
KEGG pathway mwi00261
Organism: Moellerella wisconsensis (Prokaryotes > Bacteria > Enterobacteria > Moellerella)
Genes are placed on KEGG's reference pathway by orthology. The organism may not use every step.
Class: Metabolism > Biosynthesis of other secondary metabolites

Reactions
- L-Aspartate => 4-Phospho-L-aspartate. ATP + L-Aspartate <=> ADP + 4-Phospho-L-aspartate (R00480, EC 2.7.2.4). Catalysed by aspartate kinase: lysC (MNY66_14070); bifunctional aspartokinase / homoserine dehydrogenase 1: thrA (MNY66_13270); bifunctional aspartokinase / homoserine dehydrogenase 2: MNY66_15320.
- Sulfate => Adenylyl sulfate. ATP + Sulfate <=> Diphosphate + Adenylyl sulfate (R00529, EC 2.7.7.4). Catalysed by sulfate adenylyltransferase subunit 1: cysN (MNY66_02990); sulfate adenylyltransferase subunit 2: cysD (MNY66_02985).
- Pyruvate + L-Aspartate 4-semialdehyde => (2S,4S)-4-Hydroxy-2,3,4,5-tetrahydrodipicolinate. L-Aspartate 4-semialdehyde + Pyruvate <=> (2S,4S)-4-Hydroxy-2,3,4,5-tetrahydrodipicolinate + H2O (R10147, EC 4.3.3.7). Catalysed by 4-hydroxy-tetrahydrodipicolinate synthase: dapA (MNY66_08900).
- (2S,4S)-4-Hydroxy-2,3,4,5-tetrahydrodipicolinate => 2,3,4,5-Tetrahydrodipicolinate. 2,3,4,5-Tetrahydrodipicolinate + NAD+ + H2O <=> (2S,4S)-4-Hydroxy-2,3,4,5-tetrahydrodipicolinate + NADH + H+ (R04198, EC 1.17.1.8). Catalysed by 4-hydroxy-tetrahydrodipicolinate reductase: dapB (MNY66_13180).
- (2S,4S)-4-Hydroxy-2,3,4,5-tetrahydrodipicolinate => 2,3,4,5-Tetrahydrodipicolinate. 2,3,4,5-Tetrahydrodipicolinate + NADP+ + H2O <=> (2S,4S)-4-Hydroxy-2,3,4,5-tetrahydrodipicolinate + NADPH + H+ (R04199, EC 1.17.1.8). Catalysed by 4-hydroxy-tetrahydrodipicolinate reductase: dapB.

Other genes on the map
- asd (MNY66_00040): aspartate-semialdehyde dehydrogenase [K00133; EC 1.2.1.11]
